Polypeptide chain elongation in Marchantia polymorpha

Class: Protein biosynthesis. Proteins placed by automatic annotation (unreviewed entries).

Other members. Genes: MARPO_0080s0087 (A0A2R6WKV8), MARPO_0057s0005 (A0A2R6WU26), MARPO_0029s0132 (A0A2R6X950), MARPO_0009s0101 (A0A2R6XLK5)
